NAD salvage pathway III (to nicotinamide riboside) in Enterocloster clostridioformis
Subsystem of YL32 (AGStecher/OMM12-Resource), a genome-scale metabolic model of Enterocloster clostridioformis. It holds 17 reactions and 2 genes.

- H2O + NAD -> 2 H+ + AMP + Nicotinamide ribonucleotide in the cytosol. NAD+ phosphohydrolase (EC 3.6.1.23, 3.6.1.9, 3.6.1.19), encoded by QQQ99452_1. KEGG R00103; MetaNetX MNXR101861.
- H2O + Nicotinamide ribonucleotide -> Phosphate + N-Ribosylnicotinamide in the cytosol. Nicotinamide ribonucleotide phosphohydrolase (EC 3.1.3.5), encoded by QQR00156_1. KEGG R02323; MetaNetX MNXR101970.
- H2O + AMP -> Phosphate + Adenosine in the cytosol. Adenosine 5'-monophosphate phosphohydrolase (EC 3.1.3.5), encoded by QQR00156_1. KEGG R00183; MetaNetX MNXR102037.
- H2O + CMP -> Phosphate + Cytidine in the cytosol. Cytidine-5'-monophosphate phosphohydrolase (EC 3.1.3.5), encoded by QQR00156_1. KEGG R00511; MetaNetX MNXR102034.
- H2O + UMP -> Phosphate + Uridine in the cytosol. Uridine 5'-monophosphate phosphohydrolase (EC 3.1.3.5), encoded by QQR00156_1. KEGG R00963; MetaNetX MNXR102032.
- H2O + IMP -> Phosphate + Inosine in the cytosol. Inosine 5'-monophosphate phosphohydrolase (EC 3.1.3.5), encoded by QQR00156_1. KEGG R01126; MetaNetX MNXR102030.
- H2O + GMP -> Phosphate + Guanosine in the cytosol. Guanosine 5'-monophosphate phosphohydrolase (EC 3.1.3.5), encoded by QQR00156_1. KEGG R01227; MetaNetX MNXR100381.
- H2O + dTMP -> Phosphate + Thymidine in the cytosol. Thymidylate 5'-phosphohydrolase (EC 3.1.3.5), encoded by QQR00156_1. KEGG R01569; MetaNetX MNXR102035.
- H2O + dCMP -> Phosphate + Deoxycytidine in the cytosol. 2'-Deoxycytidine 5'-monophosphate phosphohydrolase (EC 3.1.3.5), encoded by QQR00156_1. KEGG R01664; MetaNetX MNXR102033.
- H2O + dGMP -> Phosphate + Deoxyguanosine in the cytosol. 2'-Deoxyguanosine 5'-monophosphate phosphohydrolase (EC 3.1.3.5), encoded by QQR00156_1. KEGG R01968; MetaNetX MNXR102038.
- H2O + dAMP -> Phosphate + Deoxyadenosine in the cytosol. 2'-Deoxyadenosine 5'-monophosphate phosphohydrolase (EC 3.1.3.5), encoded by QQR00156_1. KEGG R02088; MetaNetX MNXR102036.
- H2O + dUMP -> Phosphate + Deoxyuridine in the cytosol. 2'-Deoxyuridine 5'-monophosphate phosphohydrolase (EC 3.1.3.5), encoded by QQR00156_1. KEGG R02102; MetaNetX MNXR102028.
- H2O + XMP -> Phosphate + Xanthosine in the cytosol. Xanthosine 5'-phosphate phosphohydrolase (EC 3.1.3.5), encoded by QQR00156_1. KEGG R02719; MetaNetX MNXR102029.
- H2O + Deamido-NAD -> 2 H+ + AMP + Nicotinate ribonucleotide in the cytosol. Deamino-NAD+ nucleotidohydrolase (EC 3.6.1.23, 3.6.1.9, 3.6.1.19), encoded by QQQ99452_1. KEGG R03004; MetaNetX MNXR97624.
- H2O + Nicotinate ribonucleotide -> Phosphate + Nicotinate D-ribonucleoside in the cytosol. Nicotinate D-ribonucleotide phosphohydrolase (EC 3.1.3.5), encoded by QQR00156_1. KEGG R03346; MetaNetX MNXR102027.
- H2O + 5'-Ribonucleotide -> Phosphate + H+ + Ribonucleoside in the cytosol. 5'-ribonucleotide phosphohydrolase (EC 3.1.3.5), encoded by QQR00156_1. KEGG R07297; MetaNetX MNXR110972.
- H2O + dIMP -> Phosphate + Deoxyinosine in the cytosol. 5'-nucleotidase (dIMP) (EC 3.1.3.5), encoded by QQR00156_1.